S-adenosylmethioninamine biosynthesis in Fimbriimonas ginsengisoli Gsoil 348

Class: Amine and polyamine biosynthesis. Proteins placed by automatic annotation (unreviewed entries).

Sub-pathway: S-adenosylmethioninamine from S-adenosyl-L-methionine
Step 1 of 1: adenosylmethionine decarboxylase (EC 4.1.1.50). Genes: speH (OP10G_0512, A0A068NM68)
  S-adenosyl-L-methionine + H(+) = S-adenosyl 3-(methylsulfanyl)propylamine + CO2 [RHEA:15981]
